Organism: Trifolium pratense
Source: MapMan bin assignment (PLAZA 5.0)

Scaffold component GANP/SAC3 (3):
TPR.G10417, TPR.G16366, TPR.G18023

Component PCID2/Thp1 (1):
TPR.G3725

Centrin component (2):
TPR.G2322, TPR.G24339

Component DSS1/Sem1 (2):
TPR.G30392, TPR.G37556

MapMan bin: RNA processing > messenger ribonucleoparticle (mRNP) export > TREX-2 mRNP trafficking complex
Identifier: 16.10.2
Parent bin: RNA processing > messenger ribonucleoparticle (mRNP) export
Child terms with annotated genes: RNA processing > messenger ribonucleoparticle (mRNP) export > TREX-2 mRNP trafficking complex > scaffold component GANP/SAC3 (3); RNA processing > messenger ribonucleoparticle (mRNP) export > TREX-2 mRNP trafficking complex > component PCID2/Thp1 (1); RNA processing > messenger ribonucleoparticle (mRNP) export > TREX-2 mRNP trafficking complex > centrin component CEN1/2 (2); RNA processing > messenger ribonucleoparticle (mRNP) export > TREX-2 mRNP trafficking complex > component DSS1/Sem1 (2)
